XMP biosynthesis via salvage pathway in Roseovarius atlanticus

Class: Purine metabolism. Proteins placed by automatic annotation (unreviewed entries).

Sub-pathway: XMP from xanthine
Step 1 of 1: xanthine phosphoribosyltransferase (EC 2.4.2.22); hypoxanthine phosphoribosyltransferase (EC 2.4.2.8). Genes: gpt (XM53_12605, A0A0T5NTP1)
  XMP + diphosphate = xanthine + 5-phospho-alpha-D-ribose 1-diphosphate [RHEA:10800]
  GMP + diphosphate = guanine + 5-phospho-alpha-D-ribose 1-diphosphate [RHEA:25424]
  IMP + diphosphate = hypoxanthine + 5-phospho-alpha-D-ribose 1-diphosphate [RHEA:17973]
